Oxidative phosphorylation in Streptomyces aidingensis

Class: Energy metabolism. Proteins placed by automatic annotation (unreviewed entries).

Member: cytochrome-c oxidase (EC 7.1.1.9). Genes: SAMN05421773_101339 (A0A1I1EL56), SAMN05421773_101641 (A0A1I1F844), SAMN05421773_105206 (A0A1I1LG20)
  4 Fe(II)-[cytochrome c] + O2 + 8 H(+)(in) = 4 Fe(III)-[cytochrome c] + 2 H2O + 4 H(+)(out) [RHEA:11436]
